Pathway: ABC transporters - Sulfurovum mangrovi
KEGG pathway smab02010
Organism: Sulfurovum mangrovi (Prokaryotes > Bacteria > Campylobacterota > Sulfurovum)
Derived from the reference map by orthology, which does not show that the pathway is active here.
Class: Environmental Information Processing > Membrane transport

The ATP-binding cassette (ABC) transporters form one of the largest known protein families, and are widespread in bacteria, archaea, and eukaryotes. They couple ATP hydrolysis to active transport of a wide variety of substrates such as ions, sugars, lipids, sterols, peptides, proteins, and drugs. The structure of a prokaryotic ABC transporter usually consists of three components; typically two integral membrane proteins each having six transmembrane segments, two peripheral proteins that bind and hydrolyze ATP, and a periplasmic (or lipoprotein) substrate-binding protein. Many of the genes for the three components form operons as in fact observed in many bacterial and archaeal genomes. On the other hand, in a typical eukaryotic ABC transporter, the membrane spanning protein and the ATP-binding protein are fused, forming a multi-domain protein with the membrane-spanning domain (MSD) and the nucleotide-binding domain (NBD).

Interactions and regulation (reference wiring, genes placed by orthology):
Orthophosphate is linked to the complex of pstB + pstA + pstC + pstS (relation type not given).
Tungstate is linked to LN246_06645 [tupA] (relation type not given).
Alkanesulfonate is linked to the complex of LN246_11500 [ssuC] + LN246_11505 [ssuA] (relation type not given).
Molybdate is linked to the complex of LN246_11515 [modC] + modB + modA (relation type not given).
Lipoprotein is linked to the complex of LN246_01505 [lolD] + LN246_09525 [lolC_E_F] (relation type not given).
Lipopolysaccharide is linked to the complex of lptB + LN246_11295 [lptG] + LN246_10345 [lptF] (relation type not given).
Maltose/Maltodextrin is linked to LN246_11495 [malK] (relation type not given).
Galactose oligosaccharide/Cyclomaltodextrin/Maltodextrin is linked to LN246_11495 [malK] (relation type not given).
Mannitol/D-Sorbitol is linked to LN246_11495 [malK] (relation type not given).
alpha,alpha-Trehalose/Maltose is linked to LN246_11495 [malK] (relation type not given).
Phospholipid is linked to the complex of LN246_08135 [mlaF] + LN246_08140 [mlaE] + LN246_12110 [mlaC] + LN246_08130 [mlaD] (relation type not given).
Zinc cation is linked to the complex of LN246_05545 [znuC] + LN246_05540 [znuB] + LN246_05550 [znuA] (relation type not given).
AI-2/D-Ribose/D-Xylose is linked to LN246_00635 [rbsB] (relation type not given).

Genes:
LN246_00635: substrate-binding domain-containing protein [K10439]
LN246_01505: ABC transporter ATP-binding protein [K09810; EC 7.6.2.-]
LN246_03925: ABC transporter ATP-binding protein/permease [K11085; EC 7.5.2.6]
LN246_05540: metal ABC transporter permease [K09816]
LN246_05545: ABC transporter ATP-binding protein [K09817; EC 7.2.2.20]
LN246_05550: zinc ABC transporter substrate-binding protein [K09815]
LN246_06645: substrate-binding domain-containing protein [K05772]
LN246_08130: MlaD family protein [K02067]
LN246_08135: ATP-binding cassette domain-containing protein [K02065]
LN246_08140: ABC transporter permease [K02066]
lptB (LN246_09270): LPS export ABC transporter ATP-binding protein [K06861; EC 7.5.2.5]
LN246_09525: ABC transporter permease [K09808]
LN246_09875: cell division protein FtsX [K09811]
LN246_09880: ABC transporter ATP-binding protein [K09812]
LN246_10345: LptF/LptG family permease [K07091]
LN246_11165: peptidase domain-containing ABC transporter [K12541]
LN246_11295: LptF/LptG family permease [K11720]
LN246_11495: ABC transporter ATP-binding protein [K10111; EC 7.5.2.-]
LN246_11500: ABC transporter permease [K15554]
LN246_11505: ABC transporter substrate-binding protein [K15553]
LN246_11515: ATP-binding cassette domain-containing protein [K02017; EC 7.3.2.5]
modB (LN246_11520): molybdate ABC transporter permease subunit [K02018]
modA (LN246_11530): molybdate ABC transporter substrate-binding protein [K02020]
LN246_12110: ABC transporter substrate-binding protein [K07323]
pstB (LN246_12280): phosphate ABC transporter ATP-binding protein PstB [K02036; EC 7.3.2.1]
pstA (LN246_12285): phosphate ABC transporter permease PstA [K02038]
pstC (LN246_12290): phosphate ABC transporter permease subunit PstC [K02037]
pstS (LN246_12295): phosphate ABC transporter substrate-binding protein PstS [K02040]

Compounds on the reference map, across all species:
Orthophosphate; L-Glutamate; D-Glucose; Heme; Manganese; Glycine; Zinc cation; L-Alanine; L-Lysine; L-Aspartate; Glutathione; Sulfate; L-Arginine; L-Glutamine; L-Serine; Copper; L-Ornithine; L-Phenylalanine; Urea; Nitrite; Sucrose; sn-Glycerol 3-phosphate; D-Fructose; Oligopeptide; Dipeptide; Choline; Glycerol; Biotin; D-Ribose; L-Leucine; Putrescine; L-Histidine; myo-Inositol; N-Acetyl-D-glucosamine; L-Proline; L-Amino acid; D-Mannose; Cobalt ion; D-Xylose; L-Valine; Cellobiose; L-Threonine; Maltose; Adenosine; Lactose; Nitrate; Taurine; Riboflavin; L-Arabinose; HCO3-; Nickel; Inosine; Uridine; Spermidine; Thiosulfate; Deoxyguanosine; D-Galacturonate; Lipopolysaccharide; Thiamine; Xylitol; Guanosine; Mannitol; L-Isoleucine; 5-Aminolevulinate; Pectate; Cytidine; Carnitine; L-Cystine; Raffinose; Erythritol; Deoxyuridine; Deoxyadenosine; Betaine; D-Sorbitol; D-Methionine; Phospholipid; Deoxycytidine; Choline sulfate; Cyclomaltodextrin; alpha,alpha-Trehalose; Orthophosphoric monoester; Hydroxyproline; Inositol 1-phosphate; 4-Trimethylammoniobutanoate; 4-Amino-5-hydroxymethyl-2-methylpyrimidine; Sodium cation; Cyanate; D-Allose; Phthalate; Xylobiose; Bacitracin; Chitobiose; Nopaline; D-Rhamnose; Xanthosine; Lipoprotein; Maltotriose; Maltodextrin; Oleandomycin; Isomaltotriose; Digalacturonate; 2-Aminoethylphosphonate; Galactose oligosaccharide; Methyl beta-D-galactoside; (E)-4-(Trimethylammonio)but-2-enoate; Octopine; Ciprofloxacin; Melibiose; Deoxyinosine; Vitamin B12; Fe(III)hydroxamate; Fe(III)dicitrate; Fe-enterobactin; Molybdate; Norfloxacin; Capsular polysaccharide; Lipo-oligosaccharide; Teichoic acid; Hemine; Sparfloxacin; Moxifloxacin; Polymyxin B; Colistin sulfate; Fe2+; Fe3+; Alkanesulfonate; Coelichelin; AI-2; Mannopine; Nickel(2+); N-Formyl-4-amino-5-aminomethyl-2-methylpyrimidine; alpha-1,5-L-Arabinobiose; alpha-1,5-L-Arabinotriose; alpha-1,5-L-Arabinotetraose; Aldotetraouronic acid; Tungstate; D-Galactofuranose; S-Methyl-L-cysteine; Maltotetraose
